Organism: Actinobacillus ureae ATCC 25976. Proteins placed by automatic annotation (unreviewed entries).

Member: enoyl-[acyl-carrier-protein] reductase (NADH) (EC 1.3.1.9). Genes: HMPREF0027_1312 (E8KHJ5)
  a 2,3-saturated acyl-[ACP] + NAD(+) = a (2E)-enoyl-[ACP] + NADH + H(+) [RHEA:10240]
Member: beta-ketoacyl-[acyl-carrier-protein] synthase III (EC 2.3.1.180). Genes: fabH (HMPREF0027_0397, E8KEY0)
  malonyl-[ACP] + acetyl-CoA + H(+) = 3-oxobutanoyl-[ACP] + CO2 + CoA [RHEA:12080]
Member: 3-hydroxyacyl-[acyl-carrier-protein] dehydratase (EC 4.2.1.59); trans-2-decenoyl-[acyl-carrier-protein] isomerase (EC 5.3.3.14). Genes: fabA (HMPREF0027_2187, E8KK20)
  a (3R)-hydroxyacyl-[ACP] = a (2E)-enoyl-[ACP] + H2O [RHEA:13097]
  (3R)-hydroxydecanoyl-[ACP] = (2E)-decenoyl-[ACP] + H2O [RHEA:41860]
  (2E)-decenoyl-[ACP] = (3Z)-decenoyl-[ACP] [RHEA:23568]
Member: 3-oxoacyl-[acyl-carrier-protein] reductase (EC 1.1.1.100). Genes: fabG (HMPREF0027_0455, E8KF38)
  a (3R)-hydroxyacyl-[ACP] + NADP(+) = a 3-oxoacyl-[ACP] + NADPH + H(+) [RHEA:17397]
Member: beta-ketoacyl-[acyl-carrier-protein] synthase I (EC 2.3.1.41). Genes: HMPREF0027_1973 (E8KJF6)
  a fatty acyl-[ACP] + malonyl-[ACP] + H(+) = a 3-oxoacyl-[ACP] + holo-[ACP] + CO2 [RHEA:22836]
  (3Z)-decenoyl-[ACP] + malonyl-[ACP] + H(+) = 3-oxo-(5Z)-dodecenoyl-[ACP] + holo-[ACP] + CO2 [RHEA:54940]
Other members. Genes: accB (HMPREF0027_0595, E8KFH8), acpP (HMPREF0027_2301, E8KKD4)

Pathway: fatty acid biosynthesis (lipid metabolism) in Actinobacillus ureae ATCC 25976.
